NAD(+) biosynthesis in Galactobacter caseinivorans

Class: Cofactor biosynthesis. Proteins placed by automatic annotation (unreviewed entries).

Sub-pathway: iminoaspartate from L-aspartate (oxidase route)
Step 1 of 1: L-aspartate oxidase (EC 1.4.3.16). Genes: DWQ67_05700 (A0A496PJE8)
  L-aspartate + O2 = iminosuccinate + H2O2 [RHEA:25876]

Sub-pathway: nicotinate D-ribonucleotide from nicotinate
Step 1 of 1: nicotinate phosphoribosyltransferase (EC 6.3.4.21). Genes: DWQ67_03345 (A0A496PMW8)
  5-phospho-alpha-D-ribose 1-diphosphate + nicotinate + ATP + H2O = nicotinate beta-D-ribonucleotide + ADP + phosphate + diphosphate [RHEA:36163]

Sub-pathway: quinolinate from iminoaspartate
Step 1 of 1: quinolinate synthase (EC 2.5.1.72). Genes: nadA (DWQ67_05695, A0A496PJD7)
  iminosuccinate + dihydroxyacetone phosphate = quinolinate + phosphate + 2 H2O + H(+) [RHEA:25888]

Sub-pathway: nicotinate D-ribonucleotide from quinolinate
Step 1 of 1: nicotinate-nucleotide diphosphorylase (carboxylating) (EC 2.4.2.19). Genes: nadC (DWQ67_05705, A0A496PJF9)
  nicotinate beta-D-ribonucleotide + CO2 + diphosphate = quinolinate + 5-phospho-alpha-D-ribose 1-diphosphate + 2 H(+) [RHEA:12733]

Sub-pathway: deamido-NAD(+) from nicotinate D-ribonucleotide
Step 1 of 1: nicotinate-nucleotide adenylyltransferase (EC 2.7.7.18). Genes: nadD (DWQ67_11860, A0A496PH21)
  nicotinate beta-D-ribonucleotide + ATP + H(+) = deamido-NAD(+) + diphosphate [RHEA:22860]

Sub-pathway: NAD(+) from deamido-NAD(+) (ammonia route)
Step 1 of 1: NAD(+) synthase (EC 6.3.1.5). Genes: nadE (DWQ67_12205, A0A496PGB3)
  deamido-NAD(+) + NH4(+) + ATP = AMP + diphosphate + NAD(+) + H(+) [RHEA:21188]
